Organism: Caballeronia pedi. Proteins placed by automatic annotation (unreviewed entries).

Sub-pathway: 2,5-dioxopentanoate from D-glucarate
Step 2 of 2: 5-dehydro-4-deoxyglucarate dehydratase (EC 4.2.1.41). Genes: AWB80_04692 (A0A158C6P0)
  5-dehydro-4-deoxy-D-glucarate + H(+) = 2,5-dioxopentanoate + CO2 + H2O [RHEA:24608]

Pathway: D-glucarate degradation (carbohydrate acid metabolism) in Caballeronia pedi.
